Organism: Avicennia marina
Source: MapMan bin assignment (PLAZA 5.0)

Component PnsB1/NDF1 (1):
MSTRG.11181

Component PnsB2/NDF2 (1):
MSTRG.26065

Component PnsB3/NDF4 (1):
MSTRG.11041

Component PnsB4/NDF6 (1):
MSTRG.9621

Component PnsB5/NDH18 (1):
MSTRG.4087

MapMan bin: Photosynthesis > photophosphorylation > chlororespiration > NADH dehydrogenase-like (NDH) complex > subcomplex B
Identifier: 1.1.8.1.3
Parent bin: Photosynthesis > photophosphorylation > chlororespiration > NADH dehydrogenase-like (NDH) complex
Child terms with annotated genes: Photosynthesis > photophosphorylation > chlororespiration > NADH dehydrogenase-like (NDH) complex > subcomplex B > component PnsB1/NDF1 (1); Photosynthesis > photophosphorylation > chlororespiration > NADH dehydrogenase-like (NDH) complex > subcomplex B > component PnsB2/NDF2 (1); Photosynthesis > photophosphorylation > chlororespiration > NADH dehydrogenase-like (NDH) complex > subcomplex B > component PnsB3/NDF4 (1); Photosynthesis > photophosphorylation > chlororespiration > NADH dehydrogenase-like (NDH) complex > subcomplex B > component PnsB4/NDF6 (1); Photosynthesis > photophosphorylation > chlororespiration > NADH dehydrogenase-like (NDH) complex > subcomplex B > component PnsB5/NDH18 (1)
